Organism: Pisum sativum
Source: MapMan bin assignment (PLAZA 5.0)

Protein (3):
Psat7g178800, Psat7g005720, Psat4g086480

Regulatory protein (4):
Psat0s3542g0080, Psat7g053240, Psat4g086040, Psat5g088440

Regulatory protein (5):
Psat0s2720g0040, Psat1g056960, Psat4g057840, Psat4g162520, Psat7g023720

Matrix polysaccharide-trafficking kinesin (3):
Psat4g085880, Psat6g014600, Psat5g042080

MapMan bin: Cell wall organisation > cellulose > cellulose synthase complex (CSC) > microtubule-dependent CSC insertion
Identifier: 21.1.1.4
Parent bin: Cell wall organisation > cellulose > cellulose synthase complex (CSC)
Child terms with annotated genes: Cell wall organisation > cellulose > cellulose synthase complex (CSC) > microtubule-dependent CSC insertion > microtubule-interacting protein (CC) (3); Cell wall organisation > cellulose > cellulose synthase complex (CSC) > microtubule-dependent CSC insertion > regulatory protein (CSI) (4); Cell wall organisation > cellulose > cellulose synthase complex (CSC) > microtubule-dependent CSC insertion > regulatory protein (CMU) (5); Cell wall organisation > cellulose > cellulose synthase complex (CSC) > microtubule-dependent CSC insertion > matrix polysaccharide-trafficking kinesin (FRA) (3)
